16S rRNA modification in Kosmotoga olearia TBF 19.5.1

Genome GCF_000023325.1 (Thermotogota); 11 of 16 orthologous groups present.

- RsmA, 16S rRNA A1518 and A1519 N6-dimethyltransferase RsmA/KsgA/DIM1 (COG0030; EC 2.1.1.182): KOLE_RS00270 (WP_012744565.1, 272 aa)
- RsmB, 16S rRNA C967 or C1407 C5-methylase, RsmB/RsmF family (COG0144; EC 2.1.1.176): KOLE_RS09820 (WP_015869268.1, 336 aa)
- RsmC, 16S rRNA G1207 or 23S rRNA G1835 methylase RsmC/RlmG (COG2813; EC 2.1.1.172;EC 2.1.1.174): KOLE_RS10775 (WP_015869450.1, 204 aa)
- RsmD, 16S rRNA G966 N2-methylase RsmD (COG0742; EC 2.1.1.171): KOLE_RS00040 (WP_012744524.1, 187 aa)
- RsmE, 16S rRNA U1498 N3-methylase RsmE (COG1385; EC 2.1.1.193): KOLE_RS04305 (WP_015868225.1, 231 aa)
- RsmG, 16S rRNA G527 N7-methylase RsmG (COG0357; EC 2.1.1.170): KOLE_RS07395 (WP_015868808.1, 224 aa)
- RmsH, 16S rRNA C1402 N4-methylase RsmH (COG0275; EC 2.1.1.199): KOLE_RS09655 (WP_015869235.1, 298 aa)
- RsmI, 16S rRNA C1402 (ribose-2'-O) methylase RsmI (COG0313; EC 2.1.1.198): KOLE_RS07400 (WP_015868809.1, 234 aa)
- RimM, 16S rRNA maturation factor RimM (COG0806): KOLE_RS07360 (WP_015868802.1, 200 aa)
- RsuA, 16S rRNA U516 or 23S rRNA U2605 pseudouridylate synthase RsuA (COG1187; EC 5.4.99.19): KOLE_RS04375 (WP_272940774.1, 176 aa), KOLE_RS07450 (WP_015868819.1, 235 aa)
- YbeY, 16S rRNA maturation RNase YbeY (COG0319): KOLE_RS09020 (WP_015869112.1, 145 aa)
Not found in this genome: IMP4 (COG2136), Nop10 (COG2260), Tsr3 (COG2042), GAR1 (COG3277), RlmE (COG0293)
